Isopentenyl diphosphate biosynthesis via DXP pathway in Peptoanaerobacter stomatis

Class: Isoprenoid biosynthesis. Proteins placed by automatic annotation (unreviewed entries).

Sub-pathway: isopentenyl diphosphate from 1-deoxy-D-xylulose 5-phosphate
Step 1 of 6: 1-deoxy-D-xylulose-5-phosphate reductoisomerase (EC 1.1.1.267). Genes: dxr (HMPREF1143_0913, J5UJ06)
  2-C-methyl-D-erythritol 4-phosphate + NADP(+) = 1-deoxy-D-xylulose 5-phosphate + NADPH + H(+) [RHEA:13717]
Step 2 of 6: 2-C-methyl-D-erythritol 4-phosphate cytidylyltransferase (EC 2.7.7.60). Genes: ispD (HMPREF1143_1802, J6HIY5)
  2-C-methyl-D-erythritol 4-phosphate + CTP + H(+) = 4-CDP-2-C-methyl-D-erythritol + diphosphate [RHEA:13429]
Step 3 of 6: 4-(cytidine 5'-diphospho)-2-C-methyl-D-erythritol kinase (EC 2.7.1.148). Genes: ispE (HMPREF1143_1823, J4WA72)
  4-CDP-2-C-methyl-D-erythritol + ATP = 4-CDP-2-C-methyl-D-erythritol 2-phosphate + ADP + H(+) [RHEA:18437]
Step 4 of 6: 2-C-methyl-D-erythritol 2,4-cyclodiphosphate synthase (EC 4.6.1.12). Genes: ispF (HMPREF1143_0337, J5WF21)
  4-CDP-2-C-methyl-D-erythritol 2-phosphate = 2-C-methyl-D-erythritol 2,4-cyclic diphosphate + CMP [RHEA:23864]
Step 5 of 6: (E)-4-hydroxy-3-methylbut-2-enyl-diphosphate synthase (flavodoxin) (EC 1.17.7.3). Genes: ispG (HMPREF1143_0915, J6HJX0)
  (2E)-4-hydroxy-3-methylbut-2-enyl diphosphate + oxidized [flavodoxin] + H2O + 2 H(+) = 2-C-methyl-D-erythritol 2,4-cyclic diphosphate + reduced [flavodoxin] [RHEA:43604]
Step 6 of 6: 4-hydroxy-3-methylbut-2-enyl diphosphate reductase (EC 1.17.7.4). Genes: ispH (HMPREF1143_0877, J4W855)
  isopentenyl diphosphate + 2 oxidized [2Fe-2S]-[ferredoxin] + H2O = (2E)-4-hydroxy-3-methylbut-2-enyl diphosphate + 2 reduced [2Fe-2S]-[ferredoxin] + 2 H(+) [RHEA:24488]
  dimethylallyl diphosphate + 2 oxidized [2Fe-2S]-[ferredoxin] + H2O = (2E)-4-hydroxy-3-methylbut-2-enyl diphosphate + 2 reduced [2Fe-2S]-[ferredoxin] + 2 H(+) [RHEA:24825]
